# Selenocompound metabolism - Pandoraea pulmonicola
KEGG pathway ppul00450
Organism: Pandoraea pulmonicola (Prokaryotes > Bacteria > Betaproteobacteria > Pandoraea)
The steps and any description are KEGG's general ones. This genome's genes are matched to them by orthology.
Class: Metabolism > Metabolism of other amino acids

## Reactions
* L-Selenocysteine => L-Alanine + Hydrogen selenide. L-Selenocysteine + Reduced acceptor <=> Hydrogen selenide + L-Alanine + Acceptor (R03599, EC 4.4.1.16). Catalysed by cysteine desulfurase / selenocysteine lyase: RO07_04050.
* Hydrogen selenide => Selenophosphoric acid. ATP + Hydrogen selenide + H2O <=> AMP + Selenophosphoric acid + Orthophosphate (R03595, EC 2.7.9.3). Catalysed by selenide, water dikinase: RO07_00970.
* L-Seryl-tRNA(Sec) + Selenophosphoric acid => L-Selenocysteinyl-tRNA(Sec). L-Seryl-tRNA(Sec) + Selenophosphoric acid <=> L-Selenocysteinyl-tRNA(Sec) + Orthophosphate (R08219, EC 2.9.1.1). Catalysed by L-seryl-tRNA(Ser) seleniumtransferase: RO07_16760.
* Selenate => Adenylyl selenate. ATP + Selenate <=> Diphosphate + Adenylyl selenate (R04929, EC 2.7.7.4). Catalysed by sulfate adenylyltransferase subunit 1: RO07_14935; sulfate adenylyltransferase subunit 2: RO07_14930.
* L-Selenocystathionine => Selenohomocysteine. L-Selenocystathionine + H2O <=> Selenohomocysteine + Ammonia + Pyruvate (R04941, EC 4.4.1.13). Catalysed by cysteine-S-conjugate beta-lyase: RO07_08780, RO07_21415, RO07_22900.
* Selenohomocysteine => L-Selenomethionine. Selenohomocysteine + 5-Methyltetrahydropteroyltri-L-glutamate <=> L-Selenomethionine + Tetrahydropteroyltri-L-glutamate (R09365, EC 2.1.1.13, 2.1.1.14). Catalysed by 5-methyltetrahydrofolate--homocysteine methyltransferase: RO07_10600; 5-methyltetrahydropteroyltriglutamate--homocysteine methyltransferase: RO07_00625, RO07_20610.
* L-Selenomethionine => Selenomethionyl-tRNA(Met). ATP + L-Selenomethionine + tRNA(Met) <=> AMP + Diphosphate + Selenomethionyl-tRNA(Met) (R04773, EC 6.1.1.10). Catalysed by methionyl-tRNA synthetase: RO07_15330.
* Selenite => Hydrogen selenide. Hydrogen selenide + 3 NADP+ + 3 H2O <=> Selenite + 3 NADPH + 5 H+ (R03596, EC 1.8.1.9). Catalysed by thioredoxin reductase (NADPH): RO07_15505.
* Methylselenic acid => Methaneselenol. 2 NADPH + 2 H+ + Methylselenic acid <=> 2 NADP+ + 2 H2O + Methaneselenol (R09372, EC 1.8.1.9). Catalysed by thioredoxin reductase (NADPH): RO07_15505.
